# Cndp2
Organism: Mus musculus (translated from human by orthology)
Identifier: Q9D1A2
Protein name: Cytosolic non-specific dipeptidase

Regulation collected from pathway and interaction resources:
- Ar (Androgen receptor) regulates transcription of Cndp2 [HTRIdb; PMID 20610535]
- Binding partners, no direction known: Ndrg1 [HPRD, SPIKE; PMID 17220478, 17145710]